L-lysine degradation via saccharopine pathway in Aidingimonas halophila

Class: Amino-acid degradation. Proteins placed by automatic annotation (unreviewed entries).

Sub-pathway: glutaryl-CoA from L-lysine
Step 6 of 6: dihydrolipoyllysine-residue succinyltransferase (EC 2.3.1.61). Genes: SAMN05443545_107134 (A0A1H3EI66)
  N(6)-[(R)-dihydrolipoyl]-L-lysyl-[protein] + succinyl-CoA = N(6)-[(R)-S(8)-succinyldihydrolipoyl]-L-lysyl-[protein] + CoA [RHEA:15213]
